Benzoate degradation - Alienimonas californiensis
KEGG pathway acaf00362
Organism: Alienimonas californiensis (Prokaryotes > Bacteria > Planctomycetota > Alienimonas)
Projected from a reference pathway through KEGG orthologs, so not all of it need apply to this organism.
Class: Metabolism > Xenobiotics biodegradation and metabolism

## Reactions
3,4-Dihydroxybenzoate => 3-Carboxy-cis,cis-muconate. 3,4-Dihydroxybenzoate + Oxygen <=> 3-Carboxy-cis,cis-muconate (R01631, EC 1.13.11.3). Catalysed by protocatechuate 3,4-dioxygenase, beta subunit: pcaH (CA12_16720).
2-Carboxy-2,5-dihydro-5-oxofuran-2-acetate <=> 2-Oxo-2,3-dihydrofuran-5-acetate. 2-Carboxy-2,5-dihydro-5-oxofuran-2-acetate <=> 2-Oxo-2,3-dihydrofuran-5-acetate + CO2 (R03470, EC 4.1.1.44). Catalysed by 4-carboxymuconolactone decarboxylase: CA12_37300.
